Organism: Luteimonas gilva. Proteins placed by automatic annotation (unreviewed entries).

Sub-pathway: 7,8-dihydroneopterin triphosphate from GTP
Step 1 of 1: GTP cyclohydrolase I (EC 3.5.4.16). Genes: folE (FCE95_08625, A0A4U5JN46), folE2 (FCE95_01415, A0A4U5JZL6)
  GTP + H2O = 7,8-dihydroneopterin 3'-triphosphate + formate + H(+) [RHEA:17473]

Pathway: 7,8-dihydroneopterin triphosphate biosynthesis (cofactor biosynthesis) in Luteimonas gilva.
